Organism: Arabidopsis thaliana
Source: MapMan bin assignment (PLAZA 5.0)

Genes assigned to this bin (1):
- FDH (formate dehydrogenase)

MapMan bin: Enzyme classification > EC_1 oxidoreductases > EC_1.17 oxidoreductase acting on CH or CH2 group
Identifier: 50.1.16
Parent bin: Enzyme classification > EC_1 oxidoreductases
